One subsystem of AGORA2 Haemophilus parahaemolyticus CCUG 3716 3716T, a genome-scale metabolic model of Haemophilus parahaemolyticus CCUG 3716 3716T, version 2.01: 5 reactions and 7 genes.
Reactions are grouped by the subsystem they have in other AGORA2 strains.

reaction | equation | compartment | EC | gene rule | PMID
8-amino-7-oxononanoate synthase | L-alanine + H+ + Pimeloyl-CoA <=> 8-Amino-7-oxononanoate + CO2 + CoA | cytoplasm | 2.3.1.47 | B0185_RS06080 | -
adenosylmethionine-8-amino-7-oxononanoate transaminase | 8-Amino-7-oxononanoate + S-Adenosyl-L-methionine <=> S-Adenosyl-4-methylthio-2-oxobutanoate + 7,8-Diaminononanoate | cytoplasm | 2.6.1.62 | B0185_RS06085 | -
dethiobiotin synthase | ATP + CO2 + 7,8-Diaminononanoate => ADP + Dethiobiotin + 3 H+ + phosphate | cytoplasm | 6.3.3.3 | B0185_RS06065 or B0185_RS02150 | -
Biotin synthase | S-Adenosyl-L-methionine + Dethiobiotin + Sulfur => Biotin + 5-Deoxyadenosine + H+ + L-methionine | cytoplasm | 2.8.1.6 | B0185_RS04050 | -
biotin-carboxyl-carrier-protein:carbon-dioxide ligase (ADP-forming) | Holocarboxylase (biotin covalent bound to Lys residue of apoC) + ATP + Bicarbonate => ADP + Carboxybiotin-carboxyl-carrier protein + H+ + phosphate | cytoplasm | - | B0185_RS09590 and unknown genes and B0185_RS09595 | -

Genes: B0185_RS06085, B0185_RS06080, B0185_RS09590, B0185_RS09595, B0185_RS04050, B0185_RS06065, B0185_RS02150

Subsystem: Biotin metabolism